2692424.3 (emmamglass/ProbioticsAndWomensHealth): Methane metabolism
Organism: Acidiluteibacter ferrifornacis
10 reactions and 10 genes.
The model file names no subsystems; reactions are grouped by the subsystem or pathway that their identifiers have in BiGG, VMH, KEGG or MetaCyc, so a group may be only a fragment of its pathway.
Identifiers like cman:A9D14_02485 are KEGG genes, often of other species, which seem to stand in for this genome's matching genes.

- Coenzyme F420 + ATP + L-Glutamate -> 5-O-({[(2S)-1-{[(1S)-1-carboxylato-4-{[(1S)-1-carboxylato-4-{[(1S)-1,3-dicarboxylatopropyl]amino}-4-oxobutyl]amino}-4-oxobutyl]amino}-1-oxopropan-2-yl]oxy}phosphinato)-1-deoxy-1-(8-hydroxy-2,4-dioxo-2H-pyrimido[4,5-b]quinolin-3-id-10(4H)-yl)-D-ribitol + ADP + Phosphate + H+ in the cytosol. L-glutamate:coenzyme gamma-F420-2 (ADP-forming) (EC 6.3.2.32), encoded by cman:A9D14_02485.
- Methanamine + L-Glutamate <-> N-Methyl-L-glutamate + NH3 in the cytosol. Methylamine:L-glutamate N-methyltransferase (EC 2.1.1.21), encoded by gah:GAH_01669.
- (2R)-Phosphosulfolactate + H2O -> (2R)-3-Sulfolactate + Phosphate in the cytosol. (R)-2-phospho-3-sulfolactate phosphohydrolase (EC 3.1.3.71), encoded by phe:Phep_0407.
- CoM-S-S-CoB + Dihydromethanophenazine <-> HTP + Methanophenazine + CoM in the cytosol. Coenzyme B:coenzyme M:methanophenazine oxidoreductase (EC 1.8.98.1), encoded by flu:CHH17_09030.
- Glycerone-phosphate + Glyceraldehyde3-phosphate <-> D-fructose-1,6-bisphosphate in the cytosol. Fructose-Bisphosphate Aldolase, Putative (EC 4.1.2.13), encoded by bbau:AEM51_00715.
- D-fructose-6-phosphate + ATP <-> ADP + D-fructose-1,6-bisphosphate + H+ in the cytosol. Phosphofructokinase (EC 2.7.1.11), encoded by pej:FYC62_12610.
- H2O + D-fructose-1,6-bisphosphate <-> Phosphate + D-fructose-6-phosphate in the cytosol. Fructose-1,6-Bisphosphatase, Putative / D-Fructose-1,6-Bisphosphate 1-Phosphohydrolase, Putative / Fbpase, Putative (EC 3.1.3.11), encoded by psn:Pedsa_0389.
- (2R)-Phosphosulfolactate <-> Phosphoenolpyruvate + Sulfite in the cytosol. (2R)-O-phospho-3-sulfolactate sulfo-lyase (EC 4.4.1.19), encoded by nia:A8C56_07490.
- H4MPT + L-Serine <-> 5,10-Methylenetetrahydromethanopterin + H2O + Glycine in the cytosol. 5,10-methylenetetrahydromethanopterin:glycine hydroxymethyltransferase (EC 2.1.2.-, 2.1.2.1), encoded by muh:HYN43_020220.
- GSH + Formaldehyde <-> S-(Hydroxymethyl)glutathione in the cytosol. S-(Hydroxymethyl)Glutathione Synthase (EC 4.4.1.22), encoded by mamo:A6B35_25035.

Genes: pej:FYC62_12610, cman:A9D14_02485, gah:GAH_01669, phe:Phep_0407, flu:CHH17_09030, psn:Pedsa_0389, bbau:AEM51_00715, nia:A8C56_07490, muh:HYN43_020220, mamo:A6B35_25035